Organism: Epilithonimonas lactis. Proteins placed by automatic annotation (unreviewed entries).

Sub-pathway: N(2)-acetyl-L-ornithine from L-glutamate
Step 3 of 4: N-acetyl-gamma-glutamyl-phosphate reductase (EC 1.2.1.38). Genes: argC (IO89_14080, A0A085BFS3)
  N-acetyl-L-glutamate 5-semialdehyde + phosphate + NADP(+) = N-acetyl-L-glutamyl 5-phosphate + NADPH + H(+) [RHEA:21588]

Sub-pathway: carbamoyl phosphate from bicarbonate
Step 1 of 1: carbamoyl-phosphate synthase (glutamine-hydrolyzing) (EC 6.3.5.5). Genes: carA (IO89_14120, A0A085BFT1)
  hydrogencarbonate + L-glutamine + 2 ATP + H2O = carbamoyl phosphate + L-glutamate + 2 ADP + phosphate + 2 H(+) [RHEA:18633]
  L-glutamine + H2O = L-glutamate + NH4(+) [RHEA:15889]
Step 1 of 1: carbamoyl-phosphate synthase (glutamine-hydrolyzing) (EC 6.3.5.5); carbamoyl-phosphate synthase (ammonia) (EC 6.3.4.16). Genes: carB (IO89_14125, A0A085BFT2)
  hydrogencarbonate + L-glutamine + 2 ATP + H2O = carbamoyl phosphate + L-glutamate + 2 ADP + phosphate + 2 H(+) [RHEA:18633]
  hydrogencarbonate + NH4(+) + 2 ATP = carbamoyl phosphate + 2 ADP + phosphate + 2 H(+) [RHEA:18029]

Sub-pathway: L-arginine from L-ornithine and carbamoyl phosphate
Step 3 of 3: argininosuccinate lyase (EC 4.3.2.1). Genes: argH (IO89_14105, A0A085BFS8)
  2-(N(omega)-L-arginino)succinate = fumarate + L-arginine [RHEA:24020]

Not placed at a step:
Member: N-succinylornithine carbamoyltransferase (EC 2.1.3.11). Genes: argF' (IO89_14090, A0A085BFS5)
  N(2)-succinyl-L-ornithine + carbamoyl phosphate = N(2)-succinyl-L-citrulline + phosphate + H(+) [RHEA:25884]
Other members. Genes: IO89_14070 (A0A085BFS1)

Pathway: L-arginine biosynthesis (amino-acid biosynthesis) in Epilithonimonas lactis.
